RNA biosynthesis > organelle machinery > RNA polymerase activities > plastid-encoded RNA polymerase (PEP) complex
Populus trichocarpa, MapMan bin assignment (PLAZA 5.0)

Identifier: 15.6.1.2
Parent bin: RNA biosynthesis > organelle machinery > RNA polymerase activities
Child terms with annotated genes: RNA biosynthesis > organelle machinery > RNA polymerase activities > plastid-encoded RNA polymerase (PEP) complex > core components (5); RNA biosynthesis > organelle machinery > RNA polymerase activities > plastid-encoded RNA polymerase (PEP) complex > essential co-factor components (12); RNA biosynthesis > organelle machinery > RNA polymerase activities > plastid-encoded RNA polymerase (PEP) complex > regulatory co-factor components (13)

RNA biosynthesis > organelle machinery > RNA polymerase activities > plastid-encoded RNA polymerase (PEP) complex > core components (5):
Potri.019G028000, LOC127904137, LOC112323823, Potri.019G028101, LOC127903912

RNA biosynthesis > organelle machinery > RNA polymerase activities > plastid-encoded RNA polymerase (PEP) complex > essential co-factor components (12):
LOC7456676, LOC7462533, LOC7463104, LOC7465366, LOC7466036, LOC7467864, LOC7470815, LOC7471068, LOC7479309, LOC7486361, LOC7486994, LOC7487213

RNA biosynthesis > organelle machinery > RNA polymerase activities > plastid-encoded RNA polymerase (PEP) complex > regulatory co-factor components (13):
LOC7465087, LOC7464533, LOC18096684, LOC18094864, LOC7487286, LOC18095520, LOC7481519, LOC7475142, LOC18094091, LOC7462467, LOC7462073, LOC7471187, LOC7496064
